brassinosteroid biosynthesis I

Organism: Kalanchoe fedtschenkoi
Source: KfedtschenkoiCyc enzyme list, placed on PMN pathways by enzyme name (computationally predicted pathway/genome database)

Identifier: PWY-699
Synonyms: brassinosteroid biosynthesis - early and late C-6 oxidation pathways
Pathway class: Brassinosteroid Biosynthesis
Evidence in the reference record: experimental
References: PMID 11746219, 10982435, 11268216, 9865154, 14502988, 17138693

Summary (from the reference record of this pathway):
Brassinosteroids are steroidal hormones that regulate the growth and development of plants. Brassinosteroids are C27, C28 and C29 steroids depending on their C-24 alkyl substituents. More than 50 free, naturally occurring brassinosteroids have been identified in plants, of which brassinolide (BL) is the most biologically active C28, and together with its C28 congeners, is distributed widely in the plant kingdom [PMID 15012241]. The biosynthesis pathway of brassinolide was initially elucidated using cultured Catharanthus roseus cells. Extensive metabolic studies suggested parallel-branched brassinolide pathways, namely the early and late C-6 oxidation pathways [PMID 14502988]. It has proposed that the late C-6 oxidation pathway plays a predominant role in the light, whereas the early C-6 oxidation pathway is dominant in the dark [PMID 10982435]. Recent studies suggest that there is a crosstalk between these parallel pathways, implying that they are not totally autonomous. The operation of an early C-22 oxidation branch of the brassinosteroid biosynthetic pathway has also been demonstrated (see brassinosteroid biosynthesis II) [PMID 12376657]. Thus, brassinosteroid biosynthesis pathways are highly networked. The identification of Arabidopsis mutants defective in enzymes of the various branches of the brassinosteroids biosynthesis pathway has been instrumental in the elucidation of the many steps of the biosynthesis of those compounds. Those mutants often display a dwarf phenotype. Although the current evidence indicates that both the early and late C-6 oxidation pathways are common in the plant kingdom, as seen in plants such as rice, pea and zinnia [PMID 11161013, 12223591, 12445121], it appears that in tomato and tobacco the late C-6 oxidation pathway is predominant as endogenous brassinosteroids of these species comprise only members of this branch [PMID 11551544, 10631252, 9990098]. A putative brassinosteroid receptor has been described: BRI1 [PMID 11268216]. Although many of the genes encoding brassinosteroid biosynthetic enzymes have been cloned using brassinosteroid biosynthetic mutants, with the exception of the enzymes encoded by DWF4 and DET2, few have been expressed and purified.

Reactions in order:
1. campesterol => campest-4-en-3β-ol (EC 5.3.3.1; RXN-709)
   no enzyme is linked to this step in the database
2. campest-4-en-3β-ol + NAD+ => campest-4-en-3-one + NADH + H+ (EC 1.1.1.357; RXN-710)
   no enzyme is linked to this step in the database
3. H+ + campest-4-en-3-one + NADPH => (5α)-campestan-3-one + NADP+ (EC 1.3.1; RXN-711)
   no enzyme is linked to this step in the database
4. (5α)-campestan-3-one + a reduced two electron carrier => campestanol + an oxidized electron carrier (EC 1.1; RXN-712)
   no enzyme is linked to this step in the database
5. H+ + campestanol + dioxygen + NADPH => 6-deoxocathasterone + H2O + NADP+ (EC 1.14.13; RXN-773)
   enzyme: campestanol hydroxylase, encoded by Kaladp0011s0322, Kaladp0024s0675, Kaladp0045s0535
6. 6-deoxocathasterone + dioxygen + a reduced two electron carrier => 6-deoxoteasterone + H2O + an oxidized electron carrier (EC 1.14.99; RXN-774)
   enzyme: 6-deoxocathasterone hydroxylase, encoded by Kaladp0045s0210, Kaladp0092s0070
7. 6-deoxoteasterone + an oxidized electron carrier => 3-dehydro-6-deoxoteasterone + a reduced two electron carrier (EC 1.1; RXN-775)
   no enzyme is linked to this step in the database
8. 3-dehydro-6-deoxoteasterone + a reduced two electron carrier => 6-deoxotyphasterol + an oxidized electron carrier (EC 1.1; RXN-776)
   no enzyme is linked to this step in the database
9. 6-deoxotyphasterol + dioxygen + a reduced [NADPH-hemoprotein reductase] => 6-deoxocastasterone + H2O + an oxidized [NADPH-hemoprotein reductase] (EC 1.14.14; RXN-777)
   enzyme: 6-deoxotyphasterol C-23 hydroxylase, encoded by Kaladp0017s0018, Kaladp0064s0021, Kaladp0092s0074, Kaladp0092s0229
10. 6-deoxocastasterone + dioxygen + NADPH + H+ => 6α-hydroxy-castasterone + H2O + NADP+ (EC 1.14.13; RXN-778)
   no enzyme is linked to this step in the database
11. 6α-hydroxy-castasterone + NADP+ => castasterone + NADPH + H+ (EC 1.1.1; RXN-779)
   enzyme: castasterone synthase, encoded by Kaladp0026s0064, Kaladp0017s0019, Kaladp0067s0240
12. 6-deoxotyphasterol + dioxygen + NADPH + H+ => 6-hydroxytyphasterol + H2O + NADP+ (EC 1.14.13; RXN-4241)
   no enzyme is linked to this step in the database
   follows step 8
13. 6-hydroxytyphasterol + NADP+ => typhasterol + NADPH + H+ (EC 1.1.1; RXN-16171)
   no enzyme is linked to this step in the database
14. 3-dehydro-6-deoxoteasterone + dioxygen + NADPH + H+ => 3-dehydro-6-hydroxyteasterone + H2O + NADP+ (EC 1.14.13; RXN-11535)
   no enzyme is linked to this step in the database
   follows step 7
15. 3-dehydro-6-hydroxyteasterone + NADP+ => 3-dehydroteasterone + NADPH + H+ (EC 1.1.1; RXN-16173)
   no enzyme is linked to this step in the database
16. 6-deoxoteasterone + dioxygen + NADPH + H+ => 6-hydroxyteasterone + H2O + NADP+ (EC 1.14.13; RXN-11536)
   no enzyme is linked to this step in the database
   follows step 6
17. 6-hydroxyteasterone + NADP+ => teasterone + NADPH + H+ (EC 1.1.1; RXN-16172)
   no enzyme is linked to this step in the database
18. campestanol + dioxygen + a reduced two electron carrier => (6α)-hydroxycampestanol + H2O + an oxidized electron carrier (EC 1.14.99; RXN-713)
   no enzyme is linked to this step in the database
   follows step 4
19. (6α)-hydroxycampestanol + an oxidized electron carrier => 6-oxocampestanol + a reduced two electron carrier (RXN-714)
   no enzyme is linked to this step in the database
20. H+ + 6-oxocampestanol + dioxygen + NADPH => cathasterone + H2O + NADP+ (EC 1.14.13; RXN-715)
   enzyme: 6-oxocampestanol hydroxylase, encoded by Kaladp0011s0322, Kaladp0024s0675, Kaladp0045s0535
21. cathasterone + dioxygen + a reduced two electron carrier => teasterone + H2O + an oxidized electron carrier (EC 1.14.99; RXN-716)
   enzyme: cathasterone hydroxylase, encoded by Kaladp0045s0210, Kaladp0092s0070
22. teasterone + an oxidized electron carrier => 3-dehydroteasterone + a reduced two electron carrier (RXN-717)
   no enzyme is linked to this step in the database
   follows step 17
23. 3-dehydroteasterone + a reduced two electron carrier => typhasterol + an oxidized electron carrier (RXN-718)
   no enzyme is linked to this step in the database
   follows step 15
24. typhasterol + dioxygen + a reduced two electron carrier => castasterone + H2O + an oxidized electron carrier (EC 1.14.99; RXN-719)
   enzyme: typhasterol C-23 hydroxylase, encoded by Kaladp0064s0021, Kaladp0092s0229
   follows step 13
25. H+ + castasterone + NADPH + dioxygen => brassinolide + NADP+ + H2O (EC 1.14.13; RXN-720)
   enzyme: brassinolide synthase, encoded by Kaladp0017s0019
   follows step 11

Genes (12): Kaladp0011s0322, Kaladp0024s0675, Kaladp0045s0535, Kaladp0045s0210, Kaladp0092s0070, Kaladp0017s0018, Kaladp0064s0021, Kaladp0092s0074, Kaladp0092s0229, Kaladp0026s0064, Kaladp0017s0019, Kaladp0067s0240
